Pathway: One carbon pool by folate - Halanaerobium hydrogeniformans
KEGG pathway has00670
Organism: Halanaerobium hydrogeniformans (Prokaryotes > Bacteria > Clostridia > Halanaerobium)
The steps and any description are KEGG's general ones. This genome's genes are matched to them by orthology.
Class: Metabolism > Metabolism of cofactors and vitamins

C1-unit interconversion, prokaryotes (module M00140, complete in this genome):
Step 1: Tetrahydrofolate <=> 5,10-Methylenetetrahydrofolate. 5,10-Methylenetetrahydrofolate + Glycine + H2O <=> Tetrahydrofolate + L-Serine (R00945, EC 2.1.2.1). Catalysed by glycine hydroxymethyltransferase: Halsa_0831.
Step 2: 5,10-Methylenetetrahydrofolate <=> 5,10-Methenyltetrahydrofolate. 5,10-Methylenetetrahydrofolate + NADP+ <=> 5,10-Methenyltetrahydrofolate + NADPH (R01220, EC 1.5.1.5). Catalysed by methylenetetrahydrofolate/methylenetetrahydromethanopterin dehydrogenase (NADP+): Halsa_0940; methylenetetrahydrofolate dehydrogenase (NADP+) / methenyltetrahydrofolate cyclohydrolase: Halsa_1802.
Step 3: 5,10-Methenyltetrahydrofolate <=> 10-Formyltetrahydrofolate. 5,10-Methenyltetrahydrofolate + H2O <=> 10-Formyltetrahydrofolate + H+ (R01655, EC 3.5.4.9). Catalysed by methylenetetrahydrofolate dehydrogenase (NADP+) / methenyltetrahydrofolate cyclohydrolase: Halsa_1802.
Step 4: 10-Formyltetrahydrofolate <=> Tetrahydrofolate. Tetrahydrofolate + Formate + ATP <=> ADP + Orthophosphate + 10-Formyltetrahydrofolate (R00943, EC 6.3.4.3). Catalysed by formate--tetrahydrofolate ligase: Halsa_1963.

Methionine degradation (module M00035, partly present):
Step 1: L-Methionine => S-Adenosyl-L-methionine. Orthophosphate + Diphosphate + S-Adenosyl-L-methionine <=> ATP + L-Methionine + H2O (R00177, EC 2.5.1.6). Catalysed by S-adenosylmethionine synthetase: Halsa_1582.
Step 2: S-Adenosyl-L-methionine => S-Adenosyl-L-homocysteine. S-Adenosyl-L-methionine + DNA cytosine <=> S-Adenosyl-L-homocysteine + 5-Methylcytosine in DNA (R04858, EC 2.1.1.37). Catalysed by DNA (cytosine-5)-methyltransferase 1: Halsa_0226.
Step 3: S-Adenosyl-L-homocysteine => L-Homocysteine. S-Adenosyl-L-homocysteine + H2O <=> Adenosine + L-Homocysteine (R00192, EC 3.13.2.1). Catalysed by adenosylhomocysteinase: Halsa_2095.
Step 4: L-Serine + L-Homocysteine => L-Cystathionine. Reaction R01290. No gene is listed for this step.

Further reactions:
* 5-Methyltetrahydrofolate <=> Tetrahydrofolate. 5-Methyltetrahydrofolate + L-Homocysteine <=> Tetrahydrofolate + L-Methionine (R00946, EC 2.1.1.13). Catalysed by 5-methyltetrahydrofolate--homocysteine methyltransferase: Halsa_1709.
* Tetrahydrofolate <=> 5,10-Methylenetetrahydrofolate. [Protein]-S8-aminomethyldihydrolipoyllysine + Tetrahydrofolate <=> Dihydrolipoylprotein + 5,10-Methylenetetrahydrofolate + Ammonia (R04125, EC 2.1.2.10). Catalysed by glycine cleavage system T protein (aminomethyltransferase): Halsa_2380.
* Dihydrofolate <=> Tetrahydrofolate. Tetrahydrofolate + NAD+ <=> Dihydrofolate + NADH + H+ (R00936, EC 1.5.1.3). Catalysed by dihydrofolate reductase: Halsa_1237.
* Dihydrofolate <=> Tetrahydrofolate. Tetrahydrofolate + NADP+ <=> Dihydrofolate + NADPH + H+ (R00939, EC 1.5.1.3). Catalysed by dihydrofolate reductase: Halsa_1237.
* 5,10-Methylenetetrahydrofolate <=> Tetrahydrofolate. 5,10-Methylenetetrahydrofolate + dUMP + NADPH + H+ <=> Tetrahydrofolate + dTMP + NADP+ (R06613, EC 2.1.1.148). Catalysed by thymidylate synthase (FAD): Halsa_1940.
* 5,10-Methylenetetrahydrofolate => 5-Methyltetrahydrofolate. 5-Methyltetrahydrofolate + NAD+ <=> 5,10-Methylenetetrahydrofolate + NADH + H+ (R07168, EC 1.5.1.54). Catalysed by methylenetetrahydrofolate reductase (NADH): Halsa_1711.
* 5,10-Methenyltetrahydrofolate => Folinic acid. Folinic acid <=> 5,10-Methenyltetrahydrofolate + H2O (R02300, EC 2.1.2.10). Catalysed by glycine cleavage system T protein (aminomethyltransferase): Halsa_2380.
* Folinic acid => 5,10-Methenyltetrahydrofolate. ATP + Folinic acid + H+ <=> ADP + Orthophosphate + 5,10-Methenyltetrahydrofolate (R02301, EC 6.3.3.2). Catalysed by 5-formyltetrahydrofolate cyclo-ligase: Halsa_1636.
* 5,10-Methenyltetrahydrofolate => Tetrahydrofolate. 5'-Phosphoribosylglycinamide + 5,10-Methenyltetrahydrofolate + H2O <=> 5'-Phosphoribosyl-N-formylglycinamide + Tetrahydrofolate (R04326, EC 2.1.2.2). Catalysed by phosphoribosylglycinamide formyltransferase 1: Halsa_2247.
* 10-Formyltetrahydrofolate <=> Tetrahydrofolate. 10-Formyltetrahydrofolate + 5'-Phosphoribosylglycinamide <=> Tetrahydrofolate + 5'-Phosphoribosyl-N-formylglycinamide (R04325, EC 2.1.2.2). Catalysed by phosphoribosylglycinamide formyltransferase 1: Halsa_2247.
* 10-Formyltetrahydrofolate <=> Tetrahydrofolate. 10-Formyltetrahydrofolate + 1-(5'-Phosphoribosyl)-5-amino-4-imidazolecarboxamide <=> Tetrahydrofolate + 1-(5'-Phosphoribosyl)-5-formamido-4-imidazolecarboxamide (R04560, EC 2.1.2.3). Catalysed by phosphoribosylaminoimidazolecarboxamide formyltransferase / IMP cyclohydrolase: Halsa_2246.
* Folate => Tetrahydrofolate. Tetrahydrofolate + 2 NAD+ <=> Folate + 2 NADH + 2 H+ (R00937, EC 1.5.1.3). Catalysed by dihydrofolate reductase: Halsa_1237.
* Folate => Tetrahydrofolate. Tetrahydrofolate + 2 NADP+ <=> Folate + 2 NADPH + 2 H+ (R00940, EC 1.5.1.3). Catalysed by dihydrofolate reductase: Halsa_1237.
* Folate <=> Dihydrofolate. Dihydrofolate + NAD+ <=> Folate + NADH + H+ (R02235, EC 1.5.1.3). Catalysed by dihydrofolate reductase: Halsa_1237.
* Folate <=> Dihydrofolate. Dihydrofolate + NADP+ <=> Folate + NADPH + H+ (R02236, EC 1.5.1.3). Catalysed by dihydrofolate reductase: Halsa_1237.

Other genes on the map:
* Halsa_0178: dihydrolipoamide dehydrogenase [K00382; EC 1.8.1.4]
* Halsa_0788: dihydrolipoamide dehydrogenase [K00382; EC 1.8.1.4]
* Halsa_0792: Glycine dehydrogenase (decarboxylating) [K00282; EC 1.4.4.2]
* Halsa_0793: glycine dehydrogenase subunit 2 [K00283; EC 1.4.4.2]
* Halsa_2377: glycine dehydrogenase subunit 2 [K00283; EC 1.4.4.2]
* Halsa_2378: Glycine dehydrogenase (decarboxylating) [K00282; EC 1.4.4.2]
* Halsa_2379: glycine cleavage system H protein [K02437]

Modules complete in this genome:
* C1-unit interconversion, prokaryotes (M00140)
* Glycine cleavage system (M00621)
